Protein translocation > peroxisome > importomer translocation system > receptor export system > PEX1-PEX6 membrane anchor component PEX26
Zoysia japonica ssp. nagirizaki, MapMan bin assignment (PLAZA 5.0)

Identifier: 23.4.1.5.2
Parent bin: Protein translocation > peroxisome > importomer translocation system > receptor export system

Genes assigned to this bin (1):
- Zjn_sc00068.1.g02480.1.am.mkhc
